Phosphatidylethanolamine biosynthesis in Pseudoselenomonas ruminis

Class: Phospholipid metabolism. Proteins placed by automatic annotation (unreviewed entries).

Sub-pathway: phosphatidylethanolamine from CDP-diacylglycerol
Step 2 of 2: phosphatidylserine decarboxylase (EC 4.1.1.65). Genes: psd (FZ040_01270, A0A5D6WB72)
  a 1,2-diacyl-sn-glycero-3-phospho-L-serine + H(+) = a 1,2-diacyl-sn-glycero-3-phosphoethanolamine + CO2 [RHEA:20828]
